Fatty acid degradation - Terrirhizobium terrae
KEGG pathway asit00071
Organism: Terrirhizobium terrae (Prokaryotes > Bacteria > Alphaproteobacteria > Terrirhizobium)
Derived from the reference map by orthology, which does not show that the pathway is active here.
Class: Metabolism > Lipid metabolism

beta-Oxidation (module M00087, partly present)
1. Palmitoyl-CoA => trans-Hexadec-2-enoyl-CoA. Palmitoyl-CoA + FAD <=> trans-Hexadec-2-enoyl-CoA + FADH2 (R01279, EC 1.3.8.7). Catalysed by acyl-CoA dehydrogenase: N7E02_01635, N7E02_14435.
2. trans-Hexadec-2-enoyl-CoA <=> (S)-3-Hydroxyhexadecanoyl-CoA. (S)-3-Hydroxyhexadecanoyl-CoA <=> trans-Hexadec-2-enoyl-CoA + H2O (R04738, EC 4.2.1.17). Catalysed by enoyl-CoA hydratase: N7E02_17655; 3-hydroxyacyl-CoA dehydrogenase / enoyl-CoA hydratase / 3-hydroxybutyryl-CoA epimerase: N7E02_18595.
3. (S)-3-Hydroxyhexadecanoyl-CoA <=> 3-Oxopalmitoyl-CoA. (S)-3-Hydroxyhexadecanoyl-CoA + NAD+ <=> 3-Oxopalmitoyl-CoA + NADH + H+ (R04737, EC 1.1.1.35). Catalysed by 3-hydroxyacyl-CoA dehydrogenase / enoyl-CoA hydratase / 3-hydroxybutyryl-CoA epimerase: N7E02_18595.
4. 3-Oxopalmitoyl-CoA <=> Tetradecanoyl-CoA + Acetyl-CoA. Reaction R03991. No gene is listed for this step.
5. Tetradecanoyl-CoA => trans-Tetradec-2-enoyl-CoA. Tetradecanoyl-CoA + FAD <=> trans-Tetradec-2-enoyl-CoA + FADH2 (R03990, EC 1.3.8.7). Catalysed by acyl-CoA dehydrogenase: N7E02_01635, N7E02_14435.
6. trans-Tetradec-2-enoyl-CoA <=> (S)-3-Hydroxytetradecanoyl-CoA. (S)-3-Hydroxytetradecanoyl-CoA <=> trans-Tetradec-2-enoyl-CoA + H2O (R04740, EC 4.2.1.17). Catalysed by enoyl-CoA hydratase: N7E02_17655; 3-hydroxyacyl-CoA dehydrogenase / enoyl-CoA hydratase / 3-hydroxybutyryl-CoA epimerase: N7E02_18595.
7. (S)-3-Hydroxytetradecanoyl-CoA <=> 3-Oxotetradecanoyl-CoA. (S)-3-Hydroxytetradecanoyl-CoA + NAD+ <=> 3-Oxotetradecanoyl-CoA + NADH (R04739, EC 1.1.1.35). Catalysed by 3-hydroxyacyl-CoA dehydrogenase / enoyl-CoA hydratase / 3-hydroxybutyryl-CoA epimerase: N7E02_18595.
8. 3-Oxotetradecanoyl-CoA <=> Lauroyl-CoA + Acetyl-CoA. Reaction R03858. No gene is listed for this step.
9. Lauroyl-CoA => 2-trans-Dodecenoyl-CoA. Lauroyl-CoA + FAD <=> 2-trans-Dodecenoyl-CoA + FADH2 (R03857, EC 1.3.8.7). Catalysed by acyl-CoA dehydrogenase: N7E02_01635, N7E02_14435.
10. 2-trans-Dodecenoyl-CoA <=> (S)-3-Hydroxydodecanoyl-CoA. (S)-3-Hydroxydodecanoyl-CoA <=> 2-trans-Dodecenoyl-CoA + H2O (R04170, EC 4.2.1.17). Catalysed by enoyl-CoA hydratase: N7E02_17655; 3-hydroxyacyl-CoA dehydrogenase / enoyl-CoA hydratase / 3-hydroxybutyryl-CoA epimerase: N7E02_18595.
11. (S)-3-Hydroxydodecanoyl-CoA <=> 3-Oxododecanoyl-CoA. (S)-3-Hydroxydodecanoyl-CoA + NAD+ <=> 3-Oxododecanoyl-CoA + NADH + H+ (R04741, EC 1.1.1.35). Catalysed by 3-hydroxyacyl-CoA dehydrogenase / enoyl-CoA hydratase / 3-hydroxybutyryl-CoA epimerase: N7E02_18595.
12. 3-Oxododecanoyl-CoA <=> Decanoyl-CoA + Acetyl-CoA. Reaction R04742. No gene is listed for this step.
13. Decanoyl-CoA => trans-Dec-2-enoyl-CoA. Decanoyl-CoA + FAD <=> trans-Dec-2-enoyl-CoA + FADH2 (R04754, EC 1.3.8.7). Catalysed by acyl-CoA dehydrogenase: N7E02_01635, N7E02_14435.
14. trans-Dec-2-enoyl-CoA <=> (S)-Hydroxydecanoyl-CoA. (S)-Hydroxydecanoyl-CoA <=> trans-Dec-2-enoyl-CoA + H2O (R04744, EC 4.2.1.17). Catalysed by enoyl-CoA hydratase: N7E02_17655; 3-hydroxyacyl-CoA dehydrogenase / enoyl-CoA hydratase / 3-hydroxybutyryl-CoA epimerase: N7E02_18595.
15. (S)-Hydroxydecanoyl-CoA <=> 3-Oxodecanoyl-CoA. Reaction R04743. No gene is listed for this step.
16. 3-Oxodecanoyl-CoA <=> Octanoyl-CoA + Acetyl-CoA. Reaction R03778. No gene is listed for this step.
17. Octanoyl-CoA => trans-Oct-2-enoyl-CoA. Octanoyl-CoA + FAD <=> trans-Oct-2-enoyl-CoA + FADH2 (R03777, EC 1.3.8.7). Catalysed by acyl-CoA dehydrogenase: N7E02_01635, N7E02_14435.
18. trans-Oct-2-enoyl-CoA <=> (S)-3-Hydroxyoctanoyl-CoA. (S)-3-Hydroxyoctanoyl-CoA <=> trans-Oct-2-enoyl-CoA + H2O (R04746, EC 4.2.1.17). Catalysed by enoyl-CoA hydratase: N7E02_17655; 3-hydroxyacyl-CoA dehydrogenase / enoyl-CoA hydratase / 3-hydroxybutyryl-CoA epimerase: N7E02_18595.
19. (S)-3-Hydroxyoctanoyl-CoA <=> 3-Oxooctanoyl-CoA. (S)-3-Hydroxyoctanoyl-CoA + NAD+ <=> 3-Oxooctanoyl-CoA + NADH + H+ (R04745, EC 1.1.1.35). Catalysed by 3-hydroxyacyl-CoA dehydrogenase / enoyl-CoA hydratase / 3-hydroxybutyryl-CoA epimerase: N7E02_18595.
20. 3-Oxooctanoyl-CoA <=> Hexanoyl-CoA + Acetyl-CoA. Reaction R04747. No gene is listed for this step.
21. Hexanoyl-CoA => trans-Hex-2-enoyl-CoA. Hexanoyl-CoA + FAD <=> trans-Hex-2-enoyl-CoA + FADH2 (R04751, EC 1.3.8.7). Catalysed by acyl-CoA dehydrogenase: N7E02_01635, N7E02_14435.
22. trans-Hex-2-enoyl-CoA <=> (S)-Hydroxyhexanoyl-CoA. (S)-Hydroxyhexanoyl-CoA <=> trans-Hex-2-enoyl-CoA + H2O (R04749, EC 4.2.1.17). Catalysed by enoyl-CoA hydratase: N7E02_17655; 3-hydroxyacyl-CoA dehydrogenase / enoyl-CoA hydratase / 3-hydroxybutyryl-CoA epimerase: N7E02_18595.
23. (S)-Hydroxyhexanoyl-CoA <=> 3-Oxohexanoyl-CoA. (S)-Hydroxyhexanoyl-CoA + NAD+ <=> 3-Oxohexanoyl-CoA + NADH + H+ (R04748, EC 1.1.1.35). Catalysed by 3-hydroxyacyl-CoA dehydrogenase / enoyl-CoA hydratase / 3-hydroxybutyryl-CoA epimerase: N7E02_18595.
24. 3-Oxohexanoyl-CoA <=> Butanoyl-CoA + Acetyl-CoA. Acetyl-CoA + Butanoyl-CoA <=> CoA + 3-Oxohexanoyl-CoA (R01177, EC 2.3.1.9). Catalysed by acetyl-CoA C-acetyltransferase: N7E02_02955, N7E02_18590.
25. Butanoyl-CoA => Crotonoyl-CoA. Butanoyl-CoA + FAD <=> FADH2 + Crotonoyl-CoA (R01175, EC 1.3.8.7). Catalysed by acyl-CoA dehydrogenase: N7E02_01635, N7E02_14435.
26. Crotonoyl-CoA <=> (S)-3-Hydroxybutanoyl-CoA. (S)-3-Hydroxybutanoyl-CoA <=> Crotonoyl-CoA + H2O (R03026, EC 4.2.1.17). Catalysed by enoyl-CoA hydratase: N7E02_17655; 3-hydroxyacyl-CoA dehydrogenase / enoyl-CoA hydratase / 3-hydroxybutyryl-CoA epimerase: N7E02_18595.
27. (S)-3-Hydroxybutanoyl-CoA <=> Acetoacetyl-CoA. (S)-3-Hydroxybutanoyl-CoA + NAD+ <=> Acetoacetyl-CoA + NADH + H+ (R01975, EC 1.1.1.35). Catalysed by 3-hydroxyacyl-CoA dehydrogenase / enoyl-CoA hydratase / 3-hydroxybutyryl-CoA epimerase: N7E02_18595.
28. Acetoacetyl-CoA <=> Acetyl-CoA. 2 Acetyl-CoA <=> CoA + Acetoacetyl-CoA (R00238, EC 2.3.1.9). Catalysed by acetyl-CoA C-acetyltransferase: N7E02_02955, N7E02_18590.

Further reactions
- Hexadecanoic acid <=> Palmitoyl-CoA. ATP + Hexadecanoic acid + CoA <=> AMP + Palmitoyl-CoA + Diphosphate (R01280, EC 6.2.1.3). Catalysed by long-chain-fatty-acid---CoA ligase: N7E02_18130.
- (S)-3-Hydroxybutanoyl-CoA <=> (R)-3-Hydroxybutanoyl-CoA (R03276, EC 5.1.2.3). Catalysed by 3-hydroxyacyl-CoA dehydrogenase / enoyl-CoA hydratase / 3-hydroxybutyryl-CoA epimerase: N7E02_18595.
- Glutaryl-CoA => Crotonoyl-CoA. Glutaryl-CoA + FAD <=> FADH2 + Crotonoyl-CoA + CO2 (R02487, EC 1.3.8.6). Catalysed by glutaryl-CoA dehydrogenase: N7E02_10530.
- Aldehyde <=> Fatty acid. Aldehyde + NAD+ + H2O <=> Fatty acid + NADH + H+ (R00631, EC 1.2.1.3). Catalysed by aldehyde dehydrogenase (NAD+): N7E02_08745.
- Oxidized rubredoxin => Reduced rubredoxin. 2 Reduced rubredoxin + NAD+ + H+ <=> 2 Oxidized rubredoxin + NADH (R02000, EC 1.18.1.3). Catalysed by 3-phenylpropionate/trans-cinnamate dioxygenase ferredoxin reductase component: N7E02_21985.

Modules complete in this genome
- beta-Oxidation, acyl-CoA synthesis (M00086)
